A KEGG organism pathway
Organism: Bombus impatiens (common eastern bumble bee) (Eukaryotes > Animals > Insects > Hymenoptera)
The steps and any description are KEGG's general ones. This genome's genes are matched to them by orthology.

Interactions and regulation (reference wiring, genes placed by orthology):
Col4a1 group (Col4a1, 100743696 [COL2A], 100740905 [COL4A], 100741316 [COL4A], 100746102 [COL4A], 100743028 [COL9A]) activates mys/100748670 [ITGB1].
LanB2 group (LanB2, LanB1, wb, LanA) activates mys/100748670 [ITGB1].
Col4a1 group activates mys/100748670 [ITGB1].
LanB2 group activates mys/100748670 [ITGB1].
LanB2 group activates mys/100748670 [ITGB1].
Tsp activates mys/100748670 [ITGB1].
Col4a1 group activates mys/100748670 [ITGB1].
Col4a1 group activates mys/100748670 [ITGB1].
LanB2 group activates mys/100748670 [ITGB1].
LanB2 group activates 100742048 [SV2] group (100742048 [SV2], 100746134 [SV2], 100746333 [SV2], 100747151 [SV2], 100749301 [SV2]).
Col4a1 group activates mys/100748670 [ITGB1].
Col4a1 group activates mys/100748670 [ITGB1].
LanB2 group activates mys/100748670 [ITGB1].
LanB2 group activates 100745910 [DAG1].
100749423 [AGRN] activates 100745910 [DAG1].
LanB2 group activates the complex of mew + mys/100748670 [ITGB1].

Genes:
100743696: fibril-forming collagen alpha chain [K19719]
Col4a1 (100740784): collagen alpha-1(IV) chain isoform X1 [K06237]
100740905: collagen alpha-1(IV) chain isoform X1 [K06237]
100741316: collagen alpha-2(IV) chain-like [K06237]
100746102: LOW QUALITY PROTEIN: collagen alpha-2(IV) chain-like [K06237]
100743028: collagen alpha-3(IX) chain-like isoform X3 [K08131]
wb (100748549): laminin subunit alpha-1 isoform X3 [K05637]
LanA (100746728): laminin subunit alpha [K06240]
LanB1 (100746803): laminin subunit beta-1 isoform X1 [K05636]
LanB2 (100743720): laminin subunit gamma-1 isoform X1 [K05635]
Tsp (100750023): cartilage oligomeric matrix protein [K04659]
100749423: agrin-like isoform X1 [K06254]
100740303: integrin alpha-PS5-like isoform X1 [K06483]
mew (100747263): integrin alpha-PS1 isoform X2 [K06583]
mys (100742696): integrin beta-PS [K05719]
100748670: integrin beta-PS-like [K05719]
100742048: synaptic vesicle glycoprotein 2B [K06258]
100746134: synaptic vesicle glycoprotein 2A isoform X1 [K06258]
100746333: synaptic vesicle glycoprotein 2B [K06258]
100747151: synaptic vesicle glycoprotein 2B isoform X1 [K06258]
100749301: synaptic vesicle glycoprotein 2C-like isoform X1 [K06258]
100745910: dystroglycan isoform X1 [K06265]

This pathway is ECM-receptor interaction - Bombus impatiens (common eastern bumble bee).
KEGG pathway bim04512
Class: Environmental Information Processing > Signaling molecules and interaction

The extracellular matrix (ECM) consists of a complex mixture of structural and functional macromolecules and serves an important role in tissue and organ morphogenesis and in the maintenance of cell and tissue structure and function. Specific interactions between cells and the ECM are mediated by transmembrane molecules, mainly integrins and perhaps also proteoglycans, CD36, or other cell-surface-associated components. These interactions lead to a direct or indirect control of cellular activities such as adhesion, migration, differentiation, proliferation, and apoptosis. In addition, integrins function as mechanoreceptors and provide a force-transmitting physical link between the ECM and the cytoskeleton. Integrins are a family of glycosylated, heterodimeric transmembrane adhesion receptors that consist of noncovalently bound alpha- and beta-subunits.
